A KEGG organism pathway
Organism: Weissella coleopterorum (Prokaryotes > Bacteria > Bacilli > Weissella)
The steps and any description are KEGG's general ones. This genome's genes are matched to them by orthology.

Reactions
  2-Hydroxymuconate <=> gamma-Oxalocrotonate (R03966, EC 5.3.2.6). Catalysed by 4-oxalocrotonate tautomerase: G7084_04365.
  Acetoacetyl-CoA => Acetyl-CoA. 2 Acetyl-CoA <=> CoA + Acetoacetyl-CoA (R00238, EC 2.3.1.9). Catalysed by acetyl-CoA C-acetyltransferase: G7084_05240.

The pathway described above: Benzoate degradation - Weissella coleopterorum
KEGG pathway wco00362
Class: Metabolism > Xenobiotics biodegradation and metabolism
